Methionine Biosynthesis (SMP0394155)

Organism: Porphyromonas uenonis DSM 23387 = JCM 13868
Category: Metabolite Pathway / Metabolic
Propagated by homology from SMP0000834

Description
This pathway shows the biosynthesis of methionine, which is an energy-costly process. Lysine biosynthesis produces L-Aspartate-semialdehyde, which later on is catalyzed to L-homoserine by bifunctional aspartokinase (also named homoserine dehydrogenase) 1 and 2. Homoserine is then activated by O-succinylation to form O-succinyl-L-homoserine via homoserine O-succinyltransferase (metA). Combining with L-cysteine, O-succinyl-L-homoserine form L-cystathionine and succinic acid by cystathionine gamma-synthase (metB). Cleavage of L-cystathionine by cystathionine beta-lyase (metC) or Protein MalY(as ) generates two small molecules: homocysteine and 2-aminoprop-2-enoate. Methionine synthase(MetH) or 5-methyltetrahydropteroyltriglutamate--homocysteine methyltransferase(MetE) will catalyzehomocysteine to form the final product: methionine. In E.coli, MetH can only function with existence of cobalamin (Vitamin B12), which can be available in the guy; without cobalamin, MetE will not be repressed so that it will catalyze the methionine. Methionine can be transported out of cell (into periplasmic space) by leucine efflux transporter.

Compounds and other labels in the diagram
2-aminoprop-2-enoate; Coenzyme A; Homocysteine; Hydrogen Ion; L-Aspartate-semialdehyde; L-Cystathionine; L-Cysteine; L-Homoserine; L-Methionine;  N5-methyl--tetrahydropteroyl tri-L-glutamate; NADP; NADPH; O-succinyl-L-homoserine; S-Methylmethionine; Succinic acid; Succinyl-CoA; Tetrahydropteroyltri-L-glutamate